Organism: Helianthus annuus
Source: MapMan bin assignment (PLAZA 5.0)

Genes assigned to this bin (8):
HanXRQChr13g0388471 HanXRQChr08g0216751 HanXRQChr06g0165881 HanXRQChr16g0522341 HanXRQChr04g0099211 HanXRQChr16g0502771 HanXRQChr05g0136991 HanXRQChr06g0170001

MapMan bin: Protein modification > targeting peptide maturation > endomembrane system > signal peptidase (SPP)
Identifier: 18.11.1.4
Parent bin: Protein modification > targeting peptide maturation > endomembrane system
